Pathway: AMPK signaling pathway - Myotis yumanensis (Yuma myotis)
KEGG pathway myum04152
Organism: Myotis yumanensis (Yuma myotis) (Eukaryotes > Animals > Mammals > Chiroptera)
The steps and any description are KEGG's general ones. This genome's genes are matched to them by orthology.
Class: Environmental Information Processing > Signal transduction

AMP-activated protein kinase (AMPK) is a serine threonine kinase that is highly conserved through evolution. AMPK system acts as a sensor of cellular energy status. It is activated by increases in the cellular AMP:ATP ratio caused by metabolic stresses that either interfere with ATP production (eg, deprivation for glucose or oxygen) or that accelerate ATP consumption (eg, muscle contraction). Several upstream kinases, including liver kinase B1 (LKB1), calcium/calmodulin kinase kinase-beta (CaMKK beta), and TGF-beta-activated kinase-1 (TAK-1), can activate AMPK by phosphorylating a threonine residue on its catalytic alpha-subunit. Once activated, AMPK leads to a concomitant inhibition of energy-consuming biosynthetic pathways, such as protein, fatty acid and glycogen synthesis, and activation of ATP-producing catabolic pathways, such as fatty acid oxidation and glycolysis.

Interactions and regulation (reference wiring, genes placed by orthology):
  beta-D-Fructose 2,6-bisphosphate activates PFKP/PFKL/PFKM.
  beta-D-Fructose 2,6-bisphosphate inhibits FBP2/FBP1.
  HNF4A induces expression of G6PC3/G6PC1/G6PC2 and PCK1/PCK2.
  LEP activates LEPR.
  MAP3K7 activates PRKAA2 group (PRKAA2, PRKAA1, PRKAB2, PRKAB1, PRKAG1, PRKAG3, PRKAG2) by phosphorylation.
  PRKAA2 group inhibits ELAVL1.
  PRKAA2 group activates PFKFB2/PFKFB3/PFKFB4, EEF2K, PPARGC1A, MLYCD and the complex of TSC1 + TSC2 by phosphorylation.
  PRKAA2 group inhibits CRTC2, GYS1/GYS2, LIPE, HMGCR, ACACB, ACACA, MTOR/RPTOR/AKT1S1, TBC1D1 and CFTR by phosphorylation.
  PRKAA2 group indirectly activates CD36.
  PRKAA2 group indirectly inhibits SREBF1.
  CRTC2 induces expression of PCK1/PCK2 and PPARGC1A.
  EEF2K inhibits EEF2.
  ELAVL1 activates CCND1 and CCNA1/CCNA2/139012890 [CCNA].
  PPARGC1A changes state to PPARGC1A.
  PPARGC1A induces expression of SLC2A4.
  TBC1D1 inhibits RAB2A group (RAB2A, RAB8A, RAB10, RAB11B, RAB14).
  RAB2A group activates SLC2A4.
  SREBF1 induces expression of FASN, ACACA and SCD5/SCD.
  The complex of TSC1 + TSC2 inhibits RHEB.
  RHEB activates MTOR/RPTOR/AKT1S1.
  MTOR/RPTOR/AKT1S1 activates RPS6KB1/RPS6KB2 and PPARG.
  MTOR/RPTOR/AKT1S1 inhibits EIF4EBP1/139004799 [EIF4EBP1] and ULK1.
  CREB1 group (CREB1, CREB3L4, CREB3L3, CREB3L2, CREB3L1, CREB3, 139016446 [CREB5]) binds CRTC2.
  ADIPOQ activates ADIPOR1/ADIPOR2.
  ADIPOR1/ADIPOR2 indirectly activates Calcium cation.
  Calcium cation activates CAMKK2.
  CAMKK2 activates PRKAA2 group by phosphorylation.
  ADRA1A indirectly activates PRKAA2 group.
  The complex of STRADA/STRADB/139019573 [STRADB] + CAB39L/CAB39 + STK11 activates PRKAA2 group by phosphorylation.
  NAD+ activates SIRT1.
  FOXO1/FOXO3 changes state to FOXO1/FOXO3.
  CIDEA inhibits PRKAA2 group.
  Malonyl-CoA inhibits CPT1A/CPT1B/CPT1C.
  IGF1 activates IGF1R.
  IGF1R activates IRS1/IRS2.
  IRS1/IRS2 activates PIK3CD group (PIK3CD, PIK3CA, PIK3CB, PIK3R3, PIK3R1, PIK3R2).
  PIK3CD group activates Phosphatidylinositol-3,4,5-trisphosphate.
  Phosphatidylinositol-3,4,5-trisphosphate activates PDPK1.
  PDPK1 activates AKT2/AKT3/AKT1 by phosphorylation.
  AKT2/AKT3/AKT1 inhibits the complex of TSC1 + TSC2.
  139017652 [INS]/139018550 [INS] activates INSR.
  INSR activates IRS1/IRS2.

Genes:
  HMGCR (139008680): hydroxymethylglutaryl-CoA reductase (NADPH) [K00021; EC 1.1.1.34]
  SCD5 (138994225): stearoyl-CoA desaturase (Delta-9 desaturase) [K00507; EC 1.14.19.1]
  SCD (139021813): stearoyl-CoA desaturase (Delta-9 desaturase) [K00507; EC 1.14.19.1]
  FASN (138994753): fatty acid synthase, animal type [K00665; EC 2.3.1.85]
  GYS1 (138999407): glycogen synthase [K00693; EC 2.4.1.11]
  GYS2 (139007283): glycogen synthase [K00693; EC 2.4.1.11]
  PFKP (138992409): 6-phosphofructokinase 1 [K00850; EC 2.7.1.11]
  PFKL (139004233): 6-phosphofructokinase 1 [K00850; EC 2.7.1.11]
  PFKM (139007186): 6-phosphofructokinase 1 [K00850; EC 2.7.1.11]
  PIK3CD (139002846): (RefSeq) phosphatidylinositol 4,5-bisphosphate 3-kinase catalytic subunit delta isoform isoform X1 [K00922; EC 2.7.1.153]
  PIK3CA (139004081): (RefSeq) phosphatidylinositol 4,5-bisphosphate 3-kinase catalytic subunit alpha isoform [K00922; EC 2.7.1.153]
  PIK3CB (139022390): (RefSeq) phosphatidylinositol 4,5-bisphosphate 3-kinase catalytic subunit beta isoform isoform X1 [K00922; EC 2.7.1.153]
  G6PC3 (138993629): glucose-6-phosphatase [K01084; EC 3.1.3.9]
  G6PC1 (138993965): glucose-6-phosphatase [K01084; EC 3.1.3.9]
  G6PC2 (139015658): glucose-6-phosphatase [K01084; EC 3.1.3.9]
  PFKFB3 (138992650): 6-phosphofructo-2-kinase / fructose-2,6-biphosphatase 3 [K01103; EC 2.7.1.105, 3.1.3.46]
  MLYCD (138997459): malonyl-CoA decarboxylase [K01578; EC 4.1.1.9]
  PCK1 (139013600): phosphoenolpyruvate carboxykinase (GTP) [K01596; EC 4.1.1.32]
  PCK2 (139018220): phosphoenolpyruvate carboxykinase (GTP) [K01596; EC 4.1.1.32]
  ACACB (138997582): acetyl-CoA carboxylase / biotin carboxylase 2 [K01946; EC 6.4.1.2, 6.3.4.14, 2.1.3.15]
  PIK3R3 (139003233): (RefSeq) phosphatidylinositol 3-kinase regulatory subunit gamma [K02649]
  PIK3R1 (139008634): (RefSeq) phosphatidylinositol 3-kinase regulatory subunit alpha isoform X1 [K02649]
  PIK3R2 (139011132): (RefSeq) phosphatidylinositol 3-kinase regulatory subunit beta [K02649]
  EEF2 (139010838): elongation factor 2 [K03234]
  PPP2R1A (138999660): serine/threonine-protein phosphatase 2A regulatory subunit A [K03456]
  PPP2R1B (139017526): serine/threonine-protein phosphatase 2A regulatory subunit A [K03456]
  FBP2 (138998801): fructose-1,6-bisphosphatase I [K03841; EC 3.1.3.11]
  FBP1 (138998815): fructose-1,6-bisphosphatase I [K03841; EC 3.1.3.11]
  ADRA1A (139011228): adrenergic receptor alpha-1A [K04135]
  PPP2R2C (138997778): serine/threonine-protein phosphatase 2A regulatory subunit B [K04354]
  PPP2R2B (139010353): serine/threonine-protein phosphatase 2A regulatory subunit B [K04354]
  PPP2R2A (139011222): serine/threonine-protein phosphatase 2A regulatory subunit B [K04354]
  PPP2R2D (139021665): serine/threonine-protein phosphatase 2A regulatory subunit B [K04354]
  PPP2CB (139005971): (RefSeq) serine\/threonine-protein phosphatase 2A catalytic subunit beta isoform [K04382; EC 3.1.3.16]
  PPP2CA (139010486): (RefSeq) serine\/threonine-protein phosphatase 2A catalytic subunit alpha isoform [K04382; EC 3.1.3.16]
  MAP3K7 (139012324): mitogen-activated protein kinase kinase kinase 7 [K04427; EC 2.7.11.25]
  AKT2 (138997067): RAC serine/threonine-protein kinase [K04456; EC 2.7.11.1]
  AKT3 (138999269): RAC serine/threonine-protein kinase [K04456; EC 2.7.11.1]
  AKT1 (139008629): RAC serine/threonine-protein kinase [K04456; EC 2.7.11.1]
  CCND1 (139018840): G1/S-specific cyclin-D1 [K04503]
  139017652: insulin-like [K04526]
  139018550: insulin-like [K04526]
  INSR (139011275): insulin receptor [K04527; EC 2.7.10.1]
  RPS6KB1 (138994707): ribosomal protein S6 kinase beta [K04688; EC 2.7.11.1]
  RPS6KB2 (139018814): ribosomal protein S6 kinase beta [K04688; EC 2.7.11.1]
  CFTR (139016151): cystic fibrosis transmembrane conductance regulator [K05031; EC 5.6.1.6]
  LEPR (139003442): leptin receptor [K05062]
  IGF1R (138998477): insulin-like growth factor 1 receptor [K05087; EC 2.7.10.1]
  LEP (139016833): leptin [K05424]
  IGF1 (139007459): insulin-like growth factor 1 [K05459]
  CREB1 (139014962): cyclic AMP-responsive element-binding protein 1 [K05870]
  CD36 (139016471): platelet glycoprotein 4 [K06259]
  PDPK1 (139009153): (RefSeq) 3-phosphoinositide-dependent protein kinase 1 isoform X1 [K06276; EC 2.7.11.1]
  CCNA1 (139005151): cyclin-A [K06627]
  CCNA2 (139011330): cyclin-A [K06627]
  139012890: cyclin-A [K06627]
  IRS2 (139006078): insulin receptor substrate 2 [K07187]
  LIPE (138997193): hormone-sensitive lipase [K07188; EC 3.1.1.79]
  SLC2A4 (138994949): MFS transporter, SP family, solute carrier family 2 (facilitated glucose transporter), member 4 [K07191]
  SREBF1 (138994784): (RefSeq) sterol regulatory element-binding protein 1 isoform X1 [K07197]
  PRKAA2 (139003409): (RefSeq) 5'-AMP-activated protein kinase catalytic subunit alpha-2 isoform X1 [K07198; EC 2.7.11.31]
  PRKAA1 (139008502): (RefSeq) 5'-AMP-activated protein kinase catalytic subunit alpha-1 [K07198; EC 2.7.11.31]
  PRKAB2 (138995516): 5'-AMP-activated protein kinase, regulatory beta subunit [K07199]
  PRKAB1 (138997719): 5'-AMP-activated protein kinase, regulatory beta subunit [K07199]
  PRKAG1 (139007172): 5'-AMP-activated protein kinase, regulatory gamma subunit [K07200]
  PRKAG3 (139015020): 5'-AMP-activated protein kinase, regulatory gamma subunit [K07200]
  PRKAG2 (139016062): 5'-AMP-activated protein kinase, regulatory gamma subunit [K07200]
  FOXO1 (139006658): forkhead box protein O1 [K07201]
  PPARGC1A (138997151): alpha peroxisome proliferator-activated receptor gamma coactivator 1-alpha [K07202]
  MTOR (139002866): (RefSeq) serine\/threonine-protein kinase mTOR isoform X1 [K07203; EC 2.7.11.1]
  RPTOR (138993896): (RefSeq) regulatory-associated protein of mTOR isoform X1 [K07204]
  139004799: eukaryotic translation initiation factor 4E binding protein 1 [K07205]
  EIF4EBP1 (139005991): eukaryotic translation initiation factor 4E binding protein 1 [K07205]
  TSC1 (139020663): tuberous sclerosis 1 [K07206]
  TSC2 (139009177): tuberous sclerosis 2 [K07207]
  RHEB (139016064): Ras homolog enriched in brain [K07208]
  HNF4A (139014129): hepatocyte nuclear factor 4-alpha [K07292]
  ADIPOQ (139004007): adiponectin [K07296]
  ADIPOR1 (138999266): adiponectin receptor [K07297]
  ADIPOR2 (139006802): adiponectin receptor [K07297]
  STK11 (139010776): serine/threonine-protein kinase 11 [K07298; EC 2.7.11.1]
  CAMKK2 (138997976): calcium/calmodulin-dependent protein kinase kinase 2 [K07359; EC 2.7.11.17]
  RAB2A (138993263): (RefSeq) ras-related protein Rab-2A [K07877]
  RAB14 (139020827): (RefSeq) ras-related protein Rab-14 [K07881]
  RAB8A (139011074): (RefSeq) ras-related protein Rab-8A [K07901]
  RAB10 (139019742): (RefSeq) ras-related protein Rab-10 [K07903]
  RAB11B (139011244): (RefSeq) ras-related protein Rab-11B [K07905]
  STRADA (138994954): STE20-related kinase adapter protein alpha [K08271]
  CAB39L (139006632): calcium binding protein 39 [K08272]
  CAB39 (139015095): calcium binding protein 39 [K08272]
  EEF2K (139009398): elongation factor 2 kinase [K08292; EC 2.7.11.20]
  PPARG (139022444): peroxisome proliferator-activated receptor gamma [K08530]
  CPT1A (139017674): carnitine O-palmitoyltransferase 1, liver isoform [K08765; EC 2.3.1.21]
  139016446: cyclic AMP-responsive element-binding protein 5 [K09047]
  CREB3L4 (138995702): cyclic AMP-responsive element-binding protein 3 [K09048]
  CREB3L3 (139010842): cyclic AMP-responsive element-binding protein 3 [K09048]
  CREB3L2 (139016231): cyclic AMP-responsive element-binding protein 3 [K09048]
  CREB3L1 (139018904): cyclic AMP-responsive element-binding protein 3 [K09048]
  CREB3 (139021062): cyclic AMP-responsive element-binding protein 3 [K09048]
  FOXO3 (139012279): forkhead box protein O3 [K09408]
  ACACA (138994074): acetyl-CoA carboxylase / biotin carboxylase 1 [K11262; EC 6.4.1.2, 6.3.4.14, 2.1.3.15]
  SIRT1 (139021958): NAD-dependent protein deacetylase sirtuin 1 [K11411; EC 2.3.1.286]
  PPP2R3C (139018923): serine/threonine-protein phosphatase 2A regulatory subunit B'' [K11583]
  PPP2R3A (139022376): serine/threonine-protein phosphatase 2A regulatory subunit B'' [K11583]
  PPP2R5A (138995808): serine/threonine-protein phosphatase 2A regulatory subunit B' [K11584]
  139009144: serine/threonine-protein phosphatase 2A regulatory subunit B' [K11584]
  139010083: serine/threonine-protein phosphatase 2A regulatory subunit B' [K11584]
  PPP2R5D (139012505): serine/threonine-protein phosphatase 2A regulatory subunit B' [K11584]
  139012573: serine/threonine-protein phosphatase 2A regulatory subunit B' [K11584]
  PPP2R5B (139018722): serine/threonine-protein phosphatase 2A regulatory subunit B' [K11584]
  ELAVL1 (139011249): ELAV-like protein 1 [K13088]
  IRS1 (139015066): insulin receptor substrate 1 [K16172]
  AKT1S1 (139000057): (RefSeq) proline-rich AKT1 substrate 1 [K16184]
  CRTC2 (138995474): CREB-regulated transcription coactivator 2 [K16333]
  STRADB (139014919): STE20-related kinase adapter protein beta [K17532]
  139019573: STE20-related kinase adapter protein beta [K17532]
  TBC1D1 (138996816): (RefSeq) TBC1 domain family member 1 isoform X1 [K18341]
  PFKFB2 (138996304): 6-phosphofructo-2-kinase / fructose-2,6-biphosphatase 2 [K19029; EC 2.7.1.105, 3.1.3.46]
  PFKFB4 (138992419): 6-phosphofructo-2-kinase / fructose-2,6-biphosphatase 4 [K19030; EC 2.7.1.105, 3.1.3.46]
  CPT1B (139007694): carnitine O-palmitoyltransferase 1, muscle isoform [K19523; EC 2.3.1.21]
  CPT1C (138999772): carnitine O-palmitoyltransferase 1, brain isoform [K19524; EC 2.3.1.21]
  ULK1 (138997758): (RefSeq) serine\/threonine-protein kinase ULK1 [K21357; EC 2.7.11.1]
  CIDEA (139014030): cell death activator CIDE-A [K25893]
